MapMan bin: Chromatin organisation > post-translational histone modification > histone deacetylation > HD1 histone deacetylase family > class-II histone deacetylase
Species: Tripterygium wilfordii
Database: MapMan bin assignment (PLAZA 5.0)
Identifier: 12.3.2.1.2
Parent bin: Chromatin organisation > post-translational histone modification > histone deacetylation > HD1 histone deacetylase family

Genes assigned to this bin (5):
TWI79G0844, TWI81G0178, TWI75G1875, TWI79G0588, TWI81G0708
